A KEGG organism pathway
Organism: Azospirillum brasilense Az39 (Prokaryotes > Bacteria > Alphaproteobacteria > Azospirillum)
The steps and any description are KEGG's general ones. This genome's genes are matched to them by orthology.

Reactions:
- 2-Hydroxy-2,4-pentadienoate => 4-Hydroxy-2-oxopentanoate. 2-Hydroxy-2,4-pentadienoate + H2O <=> 4-Hydroxy-2-oxopentanoate (R02601, EC 4.2.1.80). Catalysed by 2-keto-4-pentenoate hydratase: ABAZ39_19275.
- 2-Hydroxy-5-methyl-cis,cis-muconate <=> 2-Oxo-5-methyl-cis-muconate (R05389, EC 5.3.2.6). Catalysed by 4-oxalocrotonate tautomerase: ABAZ39_21635.

Compounds on the reference map, across all species:
Pyruvate; Acetyl-CoA; Acetaldehyde; Propanoyl-CoA; Propanal; 2-Hydroxy-2,4-pentadienoate; Toluate; 2,3-Dihydroxytoluene; 4-Hydroxy-2-oxopentanoate; 2-Hydroxy-6-keto-2,4-heptadienoate; p-Cymene; p-Cumic alcohol; 4-Isopropylbenzaldehyde; p-Cumate; cis-2,3-Dihydroxy-2,3-dihydro-p-cumate; 2,3-Dihydroxy-p-cumate; 2-Hydroxy-3-carboxy-6-oxo-7-methylocta-2,4-dienoate; 2-Hydroxy-6-oxo-7-methylocta-2,4-dienoate; 1,6-Dihydroxy-5-methylcyclohexa-2,4-dienecarboxylate; cis-1,2-Dihydroxy-4-methylcyclohexa-3,5-diene-1-carboxylate; 4-Methylcatechol; 1,2-Dihydroxy-6-methylcyclohexa-3,5-dienecarboxylate; p-Xylene; 4-Methylbenzyl alcohol; p-Tolualdehyde; 2-Hydroxy-5-methyl-cis,cis-muconic semialdehyde; 4-Hydroxy-2-oxohexanoic acid; m-Xylene; 3-Methylbenzaldehyde; m-Methylbenzoate; o-Xylene; 2-Methylbenzyl alcohol; 2-Methylbenzaldehyde; o-Toluate; 3-Methylbenzyl alcohol; 2-Hydroxy-5-methyl-cis,cis-muconate; 2-Oxo-5-methyl-cis-muconate; 2-Hydroxy-cis-hex-2,4-dienoate

This pathway is Xylene degradation - Azospirillum brasilense Az39.
KEGG pathway abq00622
Class: Metabolism > Xenobiotics biodegradation and metabolism

Related pathways:
- Glycolysis / Gluconeogenesis; Citrate cycle (TCA cycle); Toluene degradation; Propanoate metabolism
